Fatty acid and lipid metabolism

Organism: Vigna unguiculata
Source: Plant Reactome R-VUN-3906998; GO: lipid metabolic process (GO:0006629)

Inferred computationally, by protein orthology, from the curated rice pathway; names of forms and residue numbers follow that pathway's proteins.

Parent pathway: Metabolism and regulation
Child pathways:
- Choline biosynthesis I (followed by: Choline biosynthesis III)
- Choline biosynthesis III
- Acyl-CoA synthetase pathway
- Cholesterol biosynthesis I
- Cholesterol biosynthesis II (via 24,25-dihydrolanosterol)
- Cholesterol biosynthesis III (via desmosterol)
- Glycolipid desaturation
- Lipid-A-precursor biosynthesis
- Cardiolipin biosynthesis
- Phospholipid biosynthesis I
- Sphingolipid metabolism

Members (sub-pathways included) (76): Vigun01g009600.v1.2, Vigun01g016900.v1.2, Vigun01g066100.v1.2, Vigun01g119000.v1.2, Vigun01g124300.v1.2, Vigun02g008500.v1.2, Vigun02g024200.v1.2, Vigun02g028100.v1.2, Vigun02g061600.v1.2, Vigun02g073500.v1.2, Vigun02g073600.v1.2, Vigun02g095000.v1.2, Vigun02g118200.v1.2, Vigun02g164200.v1.2, Vigun02g172200.v1.2, Vigun03g003400.v1.2, Vigun03g086700.v1.2, Vigun03g114400.v1.2, Vigun03g136100.v1.2, Vigun03g143600.v1.2, Vigun03g149800.v1.2, Vigun03g186800.v1.2, Vigun03g220900.v1.2, Vigun03g370900.v1.2, Vigun03g448100.v1.2, Vigun04g019200.v1.2, Vigun04g031001.v1.2, Vigun04g031600.v1.2, Vigun04g088000.v1.2, Vigun04g104400.v1.2, Vigun04g125500.v1.2, Vigun05g000100.v1.2, Vigun05g018500.v1.2, Vigun05g100200.v1.2, Vigun05g262500.v1.2, Vigun05g294200.v1.2, Vigun05g294300.v1.2, Vigun06g005900.v1.2, Vigun06g006100.v1.2, Vigun06g011700.v1.2, Vigun06g011800.v1.2, Vigun06g076800.v1.2, Vigun06g137700.v1.2, Vigun06g164400.v1.2, Vigun06g203000.v1.2, Vigun06g207800.v1.2, Vigun06g226600.v1.2, Vigun06g228000.v1.2, Vigun07g025700.v1.2, Vigun07g030600.v1.2, Vigun07g092266.v1.2, Vigun07g173800.v1.2, Vigun07g211200.v1.2, Vigun07g212800.v1.2, Vigun07g218100.v1.2, Vigun07g218200.v1.2, Vigun07g260400.v1.2, Vigun07g263600.v1.2, Vigun07g274000.v1.2, Vigun07g292100.v1.2, Vigun08g018400.v1.2, Vigun08g026700.v1.2, Vigun08g088000.v1.2, Vigun08g120400.v1.2, Vigun08g204100.v1.2, Vigun08g222300.v1.2, Vigun09g020300.v1.2, Vigun09g065700.v1.2, Vigun09g166200.v1.2, Vigun09g257200.v1.2, Vigun10g080700.v1.2, Vigun10g189800.v1.2, Vigun11g018400.v1.2, Vigun11g172600.v1.2, Vigun11g180400.v1.2, Vigun11g218800.v1.2